DUMP biosynthesis in Sulfuracidifex metallicus DSM 6482 = JCM 9184

Class: Pyrimidine metabolism. Proteins placed by automatic annotation (unreviewed entries).

Sub-pathway: dUMP from dCTP (dUTP route)
Step 1 of 2: dCTP deaminase (EC 3.5.4.13). Genes: dcd (GC250_04400, A0A6A9QI78)
  dCTP + H2O + H(+) = dUTP + NH4(+) [RHEA:22680]
